Glyoxylate cycle in Phaeodactylibacter xiamenensis

Class: Carbohydrate metabolism. Proteins placed by automatic annotation (unreviewed entries).

Sub-pathway: (S)-malate from isocitrate
Step 2 of 2: malate synthase (EC 2.3.3.9). Genes: IX84_00425 (A0A098SBH4)
  glyoxylate + acetyl-CoA + H2O = (S)-malate + CoA + H(+) [RHEA:18181]
